# Bradyrhizobium pachyrhizi CB1923

Carbohydrate-active enzymes of this genome, by CAZy family (locus or protein name [GenBank protein]).
Taxonomy ID: 280333
Lineage: cellular organisms; Bacteria; Pseudomonadati; Pseudomonadota; Alphaproteobacteria; Hyphomicrobiales; Nitrobacteraceae; Bradyrhizobium
Glycoside Hydrolases (GH) in 47 proteins; GlycosylTransferases (GT) in 70 proteins; Polysaccharide Lyases (PL) in 1 proteins; Carbohydrate Esterases (CE) in 9 proteins; Carbohydrate-Binding Modules (CBM) in 7 proteins

GH1
  QA639_08550 [WFU57549.1]
GH2
  QA639_01170 [WFU56190.1]
GH3
  QA639_02370 [WFU56405.1]
  QA639_22035 (NagZ) [WFU52390.1]
GH5
  QA639_08310 [WFU57505.1]
  QA639_07095 [WFU57284.1]
GH12
  QA639_34600 [WFU54676.1]
GH13
  QA639_32145 (TreY) [WFU54262.1]
  QA639_41385 [WFU55918.1]
  QA639_32120 [WFU54257.1]
  QA639_41390 [WFU55919.1]
  QA639_09435 (fragment) [WFU57709.1]
  QA639_32125 (TreS) [WFU54258.1]
GH15
  QA639_13260 [WFU58400.1]
  QA639_32110 [WFU54255.1]
GH17
  QA639_05265 [WFU59760.1]
  QA639_22475 [WFU52471.1]
GH17+GT2
  QA639_22465 [WFU52469.1]
GH23
  QA639_23485 [WFU52657.1]
  QA639_25180 [WFU52972.1]
  QA639_35600 [WFU54840.1]
  QA639_39955 [WFU55647.1]
  QA639_26820 [WFU53281.1]
  QA639_04830 [WFU56854.1]
  QA639_24850 [WFU59943.1]
  QA639_12375 [WFU58244.1]
  QA639_12715 [WFU58305.1]
GH28
  QA639_34310 [WFU54626.1]
GH38
  QA639_31600 [WFU54160.1]
GH39
  QA639_16175 [WFU58950.1]
GH77
  QA639_32115 (MalQ) [WFU54256.1]
GH79
  QA639_13740 [WFU58482.1]
GH102
  QA639_00990 [WFU60125.1]
GH103
  QA639_26480 [WFU53215.1]
  QA639_38180 [WFU55313.1]
  QA639_11500 [WFU58078.1]
  QA639_11075 [WFU57997.1]
  QA639_22150 [WFU52413.1]
  QA639_20780 [WFU52148.1]
  QA639_08025 [WFU57451.1]
GH176
  QA639_14420 [WFU58612.1]
GH186
  QA639_16435 [WFU59864.1]
GHnc
  QA639_31630 [WFU54166.1]
GT2
  QA639_27525 [WFU53405.1]
  QA639_16225 [WFU58959.1]
  QA639_16270 [WFU58968.1]
  QA639_07345 [WFU57333.1]
  QA639_16440 (MdoH) [WFU58999.1]
  QA639_16275 [WFU59862.1]
  QA639_41285 [WFU55898.1]
  QA639_33325 [WFU54479.1]
  QA639_23340 [WFU52630.1]
  QA639_34905 [WFU54730.1]
  QA639_10095 [WFU57822.1]
GT2+GT2+GT4
  QA639_37345 [WFU55158.1]
GT4
  QA639_29180 [WFU53710.1]
  QA639_31565 [WFU54154.1]
  QA639_20540 [WFU52103.1]
  QA639_16285 [WFU58970.1]
  QA639_10000 [WFU57804.1]
  QA639_16190 [WFU58953.1]
  QA639_20530 [WFU52101.1]
  QA639_02775 [WFU56478.1]
  QA639_16135 [WFU58942.1]
  QA639_29475 [WFU53766.1]
  QA639_09305 [WFU57687.1]
  QA639_29485 [WFU53768.1]
  QA639_29640 [WFU53798.1]
  QA639_29570 [WFU53784.1]
  QA639_08275 [WFU57499.1]
  QA639_16170 [WFU58949.1]
  QA639_13655 [WFU58468.1]
  QA639_02780 [WFU56479.1]
  QA639_29210 [WFU59987.1]
  QA639_24445 [WFU52838.1]
  QA639_14410 [WFU58610.1]
  QA639_29105 [WFU53695.1]
  QA639_29490 [WFU53769.1]
GT5
  QA639_14445 (GlgA) [WFU58616.1]
  QA639_11840 (GlgA) [WFU58140.1]
GT9
  QA639_29205 (WaaF) [WFU53715.1]
GT19
  QA639_23785 (LpxB) [WFU52715.1]
GT20
  QA639_34255 (fragment) [WFU54615.1]
  QA639_02715 [WFU56468.1]
  QA639_34250 (fragment) [WFU54614.1]
GT22
  QA639_39230 [WFU55506.1]
GT23
  QA639_34015 [WFU54571.1]
GT26
  QA639_10100 [WFU57823.1]
  QA639_08300 [WFU59787.1]
GT28
  QA639_31310 (MurG) [WFU54105.1]
GT30
  QA639_07420 [WFU59772.1]
GT32
  QA639_01880 [WFU56314.1]
GT35
  QA639_04015 [WFU56707.1]
GT39
  QA639_10930 [WFU57970.1]
GT41
  QA639_08150 [WFU57474.1]
GT51
  QA639_41070 (MtgA) [WFU60107.1]
  QA639_41340 [WFU55909.1]
  QA639_15960 [WFU58909.1]
  QA639_37700 [WFU55222.1]
  QA639_18530 [WFU59384.1]
  QA639_20495 [WFU52094.1]
  QA639_23355 (PbpC) [WFU52633.1]
GT112
  QA639_05940 [WFU57061.1]
GT119
  QA639_31315 (FtsW) [WFU54106.1]
GT121
  QA639_29190 [WFU53712.1]
GTnc
  QA639_29480 [WFU53767.1]
  QA639_11365 [WFU58052.1]
  QA639_29495 [WFU53770.1]
  QA639_29580 [WFU53786.1]
  QA639_29585 [WFU53787.1]
  QA639_01435 [WFU56235.1]
PL12
  QA639_16185 [WFU58952.1]
CE4
  QA639_25505 [WFU53032.1]
  QA639_19845 [WFU59637.1]
  QA639_34050 (NodB) [WFU54577.1]
  QA639_25510 [WFU53033.1]
  QA639_13880 (PuuE) [WFU58508.1]
  QA639_01465 [WFU56240.1]
CE8
  QA639_34305 [WFU54625.1]
CE9
  QA639_37645 (NagA) [WFU55214.1]
CE11
  QA639_31270 (LpxC) [WFU54099.1]
CBM48+GH13
  QA639_32130 (GlgB) [WFU54259.1]
  QA639_03830 (GlgX) [WFU56673.1]
  QA639_32135 (GlgX) [WFU54260.1]
  QA639_32140 (TreZ) [WFU54261.1]
CBM50
  QA639_02920 [WFU56506.1]
CBM50+CBM50
  QA639_22090 [WFU52401.1]
CBMnc
  QA639_27180 [WFU53344.1]